Aradu.42K79 targets
Arachis duranensis, PlantRegMap

Method: promoter scan with the factor's binding motif, no further support

Genes with the motif in their promoter (217):
Aradu.04DD4, Aradu.05B34, Aradu.0924G, Aradu.0A0HP, Aradu.0AW6N, Aradu.0GN3Y, Aradu.0L20U, Aradu.0W29J, Aradu.10KQJ, Aradu.1A3SM, Aradu.1D8GS, Aradu.1Z6SV, Aradu.1ZQ3K, Aradu.206DU, Aradu.245M3, Aradu.24Y78, Aradu.2B3TA, Aradu.2B3X9, Aradu.2T164, Aradu.32P5Q, Aradu.35NH5, Aradu.39DBI, Aradu.3IZ11, Aradu.3SF0M, Aradu.3Y507,
Aradu.40B0H, Aradu.416ZG, Aradu.46D9T, Aradu.46M2Y, Aradu.49SWH, Aradu.4K3JJ, Aradu.4W8ZP, Aradu.4XZ1U, Aradu.50UTF, Aradu.53TU3, Aradu.54TB9, Aradu.5C8VM, Aradu.5E4W4, Aradu.5J075, Aradu.5M2IF, Aradu.5W0YT, Aradu.64JV6, Aradu.66H3X, Aradu.6V9NS, Aradu.728HQ, Aradu.7470I, Aradu.7R439, Aradu.7X3H5, Aradu.7Y3DJ, Aradu.7ZB8K,
Aradu.82YHN, Aradu.86T99, Aradu.88C37, Aradu.8AS2Z, Aradu.8U6X4, Aradu.91PLW, Aradu.94BIF, Aradu.97A5I, Aradu.9AL4F, Aradu.9U5H9, Aradu.9VF5F, Aradu.A24XF, Aradu.A36IG, Aradu.A47ZC, Aradu.A53F0, Aradu.A9Y8K, Aradu.AV4GV, Aradu.B0J50, Aradu.B151U, Aradu.B3L18, Aradu.B4PTV, Aradu.B62PP, Aradu.BK8YY, Aradu.BKP0E, Aradu.C1NT8,
Aradu.C6NPQ, Aradu.C89J1, Aradu.CFW7L, Aradu.CGP74, Aradu.CN91R, Aradu.CP3SN, Aradu.D1YQE, Aradu.D2I4Y, Aradu.DK5WH, Aradu.E3CKI, Aradu.E41UY, Aradu.E4WQI, Aradu.E516Y, Aradu.E77FB, Aradu.ED2ST, Aradu.EH7WC, Aradu.EJ6UV, Aradu.EWR3P, Aradu.EZ4BH, Aradu.F1DKZ, Aradu.F1HJA, Aradu.F5LMG, Aradu.FX2II, Aradu.G5LF8, Aradu.G8PRV,
Aradu.G9J75, Aradu.H4H6B, Aradu.H8Q7N, Aradu.H9UZF, Aradu.HA492, Aradu.HG5LF, Aradu.HK2IG, Aradu.HK5Y3, Aradu.HM062, Aradu.HSE9Z, Aradu.I1FC3, Aradu.I1SE2, Aradu.IEN2L, Aradu.IJ8ZV, Aradu.IK6JB, Aradu.IP2GS, Aradu.J4Z1M, Aradu.JJS69, Aradu.JK5YQ, Aradu.JT1JK, Aradu.K1VWY, Aradu.K9316, Aradu.KKK1X, Aradu.L0WTK, Aradu.L1Q1S,
Aradu.L1QNF, Aradu.L2I30, Aradu.L7QER, Aradu.L8BYH, Aradu.L8JCD, Aradu.LH7N1, Aradu.LL10S, Aradu.LUA73, Aradu.LZ2MX, Aradu.M1KRS, Aradu.M2EI4, Aradu.M653E, Aradu.M6QZP, Aradu.MI5GB, Aradu.MR7KV, Aradu.MY3R5, Aradu.N08YD, Aradu.N4W3T, Aradu.N7LCR, Aradu.N83I9, Aradu.NDY9V, Aradu.NK9UG, Aradu.NQ5RB, Aradu.P8DFU, Aradu.P9K2B,
Aradu.PK363, Aradu.PQP79, Aradu.PS0VX, Aradu.Q1F6L, Aradu.Q5R2W, Aradu.Q6R61, Aradu.Q6X37, Aradu.Q98P4, Aradu.QS8M2, Aradu.QW7SF, Aradu.R4QQP, Aradu.RB83Y, Aradu.RHI8U, Aradu.RIZ04, Aradu.S11BY, Aradu.S7NAJ, Aradu.SXC9W, Aradu.T0ZKV, Aradu.T9DNM, Aradu.TG4FV, Aradu.TIT96, Aradu.TLR10, Aradu.TN7XF, Aradu.TXC64, Aradu.U3PDZ,
Aradu.U4DGM, Aradu.U4EUM, Aradu.U5XP0, Aradu.U7FRB, Aradu.UJ2B3, Aradu.UKN3W, Aradu.UL7MY, Aradu.V2Z0U, Aradu.V4ARJ, Aradu.V4H98, Aradu.V4R6L, Aradu.V7KHD, Aradu.V7YK4, Aradu.VI96X, Aradu.VIW1E, Aradu.W0LRJ, Aradu.W20Z3, Aradu.W5JRX, Aradu.W6AG6, Aradu.W6M19, Aradu.WAD0A, Aradu.WEF01, Aradu.WV9NP, Aradu.WVF2I, Aradu.X025S,
Aradu.X23GX, Aradu.X2LM0, Aradu.XB89Z, Aradu.XL4I2, Aradu.XLL4A, Aradu.XLP63, Aradu.Y43HK, Aradu.Y8SPF, Aradu.YE9B4, Aradu.YLR14, Aradu.YQJ21, Aradu.YUU24, Aradu.YXF0Y, Aradu.Z539W, Aradu.ZC72Q, Aradu.ZDF47, Aradu.ZUK5J
